DNA replication in Pseudolysinimonas yzui

Class: Genetic information processing. Proteins placed by automatic annotation (unreviewed entries).

Member: ribonucleoside-diphosphate reductase (EC 1.17.4.1). Genes: nrdB (GCM10011600_25600, A0A8J3GRZ5), nrdA (GCM10011600_25610, A0A8J3GSI5)
  a 2'-deoxyribonucleoside 5'-diphosphate + [thioredoxin]-disulfide + H2O = a ribonucleoside 5'-diphosphate + [thioredoxin]-dithiol [RHEA:23252]
